Organism: Dioscorea dumetorum
Source: MapMan bin assignment (PLAZA 5.0)

Genes assigned to this bin (1):
- DDU479G0252

MapMan bin: Carbohydrate metabolism > sucrose metabolism > biosynthesis > sucrose-phosphate phosphatase
Identifier: 3.1.2.8
Parent bin: Carbohydrate metabolism > sucrose metabolism > biosynthesis
